Vegetative structure development

Organism: Chenopodium quinoa
Source: Plant Reactome R-CQI-9031670; GO: developmental vegetative growth (GO:0080186)

Inferred computationally, by protein orthology, from the curated rice pathway; names of forms and residue numbers follow that pathway's proteins.

Parent pathway: Growth and developmental processes
Contains the pathways:
- Regulation of leaf development
- Root structure development

Participating genes (sub-pathways included) (66): AUR62000254, AUR62002297, AUR62003840, AUR62004097, AUR62006182, AUR62006601, AUR62008056, AUR62009724, AUR62016705, AUR62023765, AUR62028632, AUR62033043, AUR62042764, LOC110683033, LOC110683034, LOC110683269, LOC110684150, LOC110685837, LOC110686213, LOC110688503, LOC110689258, LOC110693686, LOC110697521, LOC110698497, LOC110698568, LOC110699256, LOC110699275, LOC110701051, LOC110701605, LOC110702300, LOC110702382, LOC110702383, LOC110704981, LOC110707295, LOC110707458, LOC110710782, LOC110711858, LOC110711873, LOC110712016, LOC110712428, LOC110713220, LOC110714144, LOC110714634, LOC110717425, LOC110717895, LOC110718153, LOC110718285, LOC110720408, LOC110722952, LOC110725127, LOC110727049, LOC110728199, LOC110729120, LOC110729874, LOC110729979, LOC110729980, LOC110729981, LOC110731685, LOC110732241, LOC110732242, LOC110732650, LOC110734416, LOC110734725, LOC110736383, LOC110737015, LOC110738704